GDP-alpha-D-mannose biosynthesis in Acinetobacter gerneri DSM 14967 = CIP 107464 = MTCC 9824

Class: Nucleotide-sugar biosynthesis. Proteins placed by automatic annotation (unreviewed entries).

Sub-pathway: GDP-alpha-D-mannose from alpha-D-mannose 1-phosphate (GTP route)
Step 1 of 1: mannose-1-phosphate guanylyltransferase (EC 2.7.7.13). Genes: F960_01082 (N8ZM05)
  alpha-D-mannose 1-phosphate + GTP + H(+) = GDP-alpha-D-mannose + diphosphate [RHEA:15229]
